Organism: Alkalilimnicola ehrlichii MLHE-1, genome GCF_000014785.1 (Gammaproteobacteria); 9 of 12 orthologous groups of one pathway present.

- CpaA, Flp/Tad pilus assembly peptidase CpaA/TadV (COG4960): MLG_RS10975 (WP_011629901.1, 166 aa)
- CpaB, Flp/Tad pilus assembly protein CpaB/RcpC (COG3745): MLG_RS10965 (WP_011629899.1, 316 aa)
- CpaC, Flp/Tad pilus assembly secretin CpaC/RcpA (COG4964): MLG_RS10960 (WP_011629898.1, 428 aa)
- CpaE, Flp/Tad pilus assembly ATPase CpaE/TadZ, contains N-terminal REC/TadZ_N domain (COG4963): MLG_RS10955 (WP_011629897.1, 406 aa)
- CpaF, Flp/Tad pilus assembly ATPase CpaF/TadA (COG4962): MLG_RS10950 (WP_011629896.1, 438 aa)
- Flp, Flp/Tad pilus pilin protein Flp (COG3847): MLG_RS10970 (WP_011629900.1, 61 aa)
- TadB, Flp/Tad pilus assembly platform protein TadB (COG4965): MLG_RS10940 (WP_011629894.1, 312 aa), MLG_RS10945 (WP_011629895.1, 294 aa)
- TadD, Flp/Tad pilus assembly pilotin TadD, contains TPR repeats (COG5010): MLG_RS00770 (WP_011627907.1, 955 aa), MLG_RS10935 (WP_232209250.1, 251 aa)
- TadE, Flp/Tad pilus assembly protein TadE/TadG (TadG includes C-terminal von Willebrand factor A (vWFA) domain) (COG4961): MLG_RS10920 (WP_041718037.1, 153 aa)
Not found in this genome: RcpB (COG6008), TadC (COG2064), TadF (COG6007)

Pathway or system: Flp/Tad pili.
